Protein translocation > chloroplast > inner envelope TIC translocation system > AAA-ATPase motor complex
Sequoiadendron giganteum, MapMan bin assignment (PLAZA 5.0)

Identifier: 23.1.3.4
Parent bin: Protein translocation > chloroplast > inner envelope TIC translocation system
Child terms with annotated genes: Protein translocation > chloroplast > inner envelope TIC translocation system > AAA-ATPase motor complex > FtsH12-FtsHi subcomplex (2); Protein translocation > chloroplast > inner envelope TIC translocation system > AAA-ATPase motor complex > malate dehydrogenase component (2)

Protein translocation > chloroplast > inner envelope TIC translocation system > AAA-ATPase motor complex > FtsH12-FtsHi subcomplex (2):
SEGI_09696, SEGI_17156

Protein translocation > chloroplast > inner envelope TIC translocation system > AAA-ATPase motor complex > malate dehydrogenase component (2):
SEGI_11860, SEGI_28749
